Organism: Glycine max
Source: MapMan bin assignment (MapMan store resource 533)

Genes assigned to this bin (11):
- LOC100782380 (glucomannan 4-beta-mannosyltransferase 9)
- LOC100810016 (glucomannan 4-beta-mannosyltransferase 9)
- LOC100802752 (glucomannan 4-beta-mannosyltransferase 2)
- LOC100788761 (glucomannan 4-beta-mannosyltransferase 2)
- LOC100817298 (glucomannan 4-beta-mannosyltransferase 1)
- LOC100797453 (probable glucomannan 4-beta-mannosyltransferase 9)
- LOC100791645 (glucomannan 4-beta-mannosyltransferase 2)
- LOC100796175 (glucomannan 4-beta-mannosyltransferase 1)
- LOC100782772 (glucomannan 4-beta-mannosyltransferase 9)
- LOC100814280 (glucomannan 4-beta-mannosyltransferase 9)
- LOC100808118 (glucomannan 4-beta-mannosyltransferase 9)

MapMan bin: Cell wall organisation > hemicellulose > heteromannan > biosynthesis > mannan synthase activities > mannan synthase (CSLA)
Identifier: 21.2.3.1.1.1
Parent bin: Cell wall organisation > hemicellulose > heteromannan > biosynthesis > mannan synthase activities
